Protein biosynthesis > ribosome biogenesis > large ribosomal subunit (LSU) > LSU proteome > component RPL36
Trochodendron aralioides, MapMan bin assignment (PLAZA 5.0)

Identifier: 17.1.2.1.37
Parent bin: Protein biosynthesis > ribosome biogenesis > large ribosomal subunit (LSU) > LSU proteome

Genes assigned to this bin (5):
TAR369G0378, TAR374G0697, TAR375G0234, TAR623G0842, TAR625G1027
